# LOC103845067 targets

Organism: Brassica rapa
Source: PlantRegMap
Method: promoter motif matches that lie in conserved elements or pass the FunTFBS conservation filter

Targets with a functional binding site (FunTFBS) (24):
LOC103861731, LOC103832795, LOC103869219, LOC103864844, LOC103843842, LOC103866973, LOC103858611, LOC103840915, LOC103874415, LOC103864428, LOC103838957, LOC103846406, LOC103837273, LOC103856518, LOC103850713, LOC103859493, LOC103851903, LOC103829100, LOC103858859, LOC103828930, LOC103832653, LOC103856933, LOC103840827, LOC103844744

Targets with a motif in a conserved element (215):
LOC103868005, LOC103874586, LOC103863814, LOC103841146, LOC103862325, LOC103827903, LOC103858785, LOC103838059, LOC103866958, LOC103831579, LOC103866226, LOC103874382, LOC103850070, LOC103852829, LOC103843064, LOC103852554, LOC103840241, LOC103843134, LOC103856218, LOC103875320, LOC103844032, LOC103835600, LOC103848948, LOC103861444, LOC103852711,
LOC103866026, LOC103848911, LOC103859039, LOC103858378, LOC103857747, LOC103847970, LOC103829856, LOC103851014, LOC103827905, LOC103847147, LOC103855922, LOC103858687, LOC103864885, LOC103874930, LOC103860608, LOC103835035, LOC103841221, LOC103842242, LOC103827559, LOC103855893, LOC103842394, LOC103828528, LOC103853836, LOC103871762, LOC103839191,
LOC103857869, LOC103844935, LOC103862581, LOC103844668, LOC103872332, LOC103870363, LOC103853829, LOC103857680, LOC103873613, LOC103858966, LOC103862856, LOC103841323, LOC103862831, LOC103871946, LOC103829934, LOC103840174, LOC103855958, LOC103830194, LOC103855372, LOC103870190, LOC103833765, LOC103832608, LOC103866759, LOC103863606, LOC103868750,
TRNAG-GCC, LOC103837238, LOC103856663, LOC103836044, LOC103847537, LOC103831333, LOC103856103, LOC103855059, LOC103870543, LOC103861537, LOC103855065, LOC103834083, LOC103828839, LOC103834192, LOC103829630, LOC103874816, TRNAK-UUU, LOC103854046, LOC103851817, LOC103851612, LOC103850805, LOC103874260, LOC103863160, LOC103840625, LOC103834501,
LOC103872512, LOC103860606, LOC103853967, LOC103846516, LOC103828800, LOC103836803, LOC103850036, LOC103856055, LOC103830329, LOC103841326, LOC103853100, LOC103852209, LOC103862717, LOC103843043, LOC103852529, LOC103855166, LOC103869460, LOC103828536, LOC103870731, LOC103835317, LOC103845759, LOC103872734, LOC103863789, LOC103875084, LOC103827728,
LOC103837166, LOC103836243, LOC103861447, TRNAD-GUC, LOC103858200, LOC103862738, LOC103853805, LOC103870886, LOC103833604, LOC103846983, LOC103842680, LOC103845706, LOC103858199, LOC103839480, LOC103846955, LOC103861538, LOC103874512, LOC103846517, LOC103855196, LOC103873305, LOC103842553, LOC103831166, LOC103872371, LOC103853807, LOC103858989,
LOC103827641, LOC103867322, LOC103855813, LOC103856002, TRNAV-AAC, LOC103862568, LOC103869223, LOC103854045, LOC103856554, LOC103843013, LOC103856155, LOC103854348, LOC103853319, LOC103845774, LOC103865824, LOC103872061, LOC103849131, LOC103862719, LOC103871726, LOC103856812, LOC103863555, LOC103836994, LOC103833774, LOC103858833, LOC103866274,
LOC103833443, LOC103850046, LOC103836214, LOC103870336, LOC103846395, LOC103857746, LOC103851855, LOC103840017, LOC103846177, LOC103836557, LOC103830603, LOC103830440, LOC103871479, LOC103845077, LOC103837949, LOC103843683, LOC103828826, LOC103850908, LOC103827620, LOC103831030, LOC103854442, LOC103846431, LOC103861666, LOC103836045, LOC103865993,
LOC103843494, LOC103857065, LOC103856370, LOC103849860, LOC103866262, LOC103853887, LOC103834366, LOC103842131, LOC103860362, LOC103853735, LOC103846886, LOC103874698, LOC103827912, LOC103846883, LOC103859868
